One subsystem of EMBL GEMs Bacillus marisflavi JCM 11544, a genome-scale metabolic model of Bacillus marisflavi JCM 11544: 9 reactions and 11 genes.
The model file names no subsystems; reactions are grouped by the subsystem or pathway that their identifiers have in BiGG, VMH, KEGG or MetaCyc, so a group may be only a fragment of its pathway.

1. Alkaline phosphatase  Dihydroneopterin, EC 3.1.3.1
   2-Amino-4-hydroxy-6-(erythro-1,2,3-trihydroxypropyl)dihydropteridine triphosphate + 3 H2O -> Dihydroneopterin + 2 H+ + 3 Phosphate  (cytosol)
   Genes: WP_053429851.1

2. Dihydrofolate reductase
   7,8-Dihydrofolate + NADP+ <-> NADPH + Folate  (cytosol)
   Genes: WP_053426804.1

3. Formate-tetrahydrofolate ligase, EC 6.3.4.3
   ATP + Formate + 5,6,7,8-Tetrahydrofolate -> 10-Formyltetrahydrofolate + ADP + Phosphate  (cytosol)
   Genes: WP_053426796.1

4. Methenyltetrahydrofolate cyclohydrolase, EC 3.5.4.9
   H2O + 5,10-Methenyltetrahydrofolate <-> 10-Formyltetrahydrofolate + H+  (cytosol)
   Genes: WP_053426622.1 or WP_053426796.1 or WP_053429714.1

5. Glycolaldehyde dehydrogenase, EC 1.2.1.21
   Glycolaldehyde + H2O + NAD+ -> Glycolate + 2 H+ + NADH  (cytosol)
   Genes: WP_053428350.1 or WP_053428766.1 or WP_053428977.1

6. 2-amino-4-hydroxy-6-hydroxymethyldihydropteridine diphosphokinase
   ATP + 2 Amino 4 hydroxy 6 hydroxymethyl 7 8 dihydropteridine -> AMP + H+ + 2 Amino 4 hydroxy 6 hydroxymethyl 7 8 dihydropteridine diphosphate  (cytosol)
   Genes: WP_053429975.1

7. Dihydropteroate synthase, EC 2.5.1.15
   4-Aminobenzoate + 2 Amino 4 hydroxy 6 hydroxymethyl 7 8 dihydropteridine diphosphate -> Dihydropteroate + Diphosphate  (cytosol)
   Genes: WP_053429977.1

8. Methylenetetrahydrofolate dehydrogenase (NADP), EC 1.5.1.5
   5,10-Methylenetetrahydrofolate + NADP+ <-> 5,10-Methenyltetrahydrofolate + NADPH  (cytosol)
   Genes: WP_053426622.1 or WP_053429714.1

9. 5 10 methylenetetrahydrofolatereductase  NADPH, EC 1.5.1.20
   2 H+ + 5,10-Methylenetetrahydrofolate + NADPH -> 5-Methyltetrahydrofolate + NADP+  (cytosol)
   Genes: WP_053427170.1

Subsystem: Folate Metabolism